DNA replication - Paenarthrobacter ureafaciens
KEGG pathway pue03030
Organism: Paenarthrobacter ureafaciens (Prokaryotes > Bacteria > Actinomycetota > Paenarthrobacter)
Derived from the reference map by orthology, which does not show that the pathway is active here.
Class: Genetic Information Processing > Replication and repair

## Genes
FV140_04115: DNA polymerase III [K02342; EC 2.7.7.7]
FV140_14060: exonuclease [K02342; EC 2.7.7.7]
FV140_15045: 3'-5' exonuclease [K02342; EC 2.7.7.7]
dnaE (FV140_08510): DNA polymerase III subunit alpha [K02337; EC 2.7.7.7]
FV140_03190: DNA polymerase III subunit gamma and tau [K02343; EC 2.7.7.7]
FV140_04525: DNA polymerase III subunit delta' [K02341; EC 2.7.7.7]
holA (FV140_11360): DNA polymerase III subunit delta [K02340; EC 2.7.7.7]
FV140_00010: DNA polymerase III subunit beta [K02338; EC 2.7.7.7]
dnaB (FV140_21650): replicative DNA helicase [K02314; EC 5.6.2.3]
FV140_07295: DNA primase [K02316; EC 2.7.7.101]
FV140_01555: single-stranded DNA-binding protein [K03111]
FV140_12110: single-stranded DNA-binding protein [K03111]
FV140_13470: single-stranded DNA-binding protein [K03111]
FV140_21715: single-stranded DNA-binding protein [K03111]
FV140_05160: ribonuclease HI family protein [K03469; EC 3.1.26.4]
FV140_12785: ribonuclease HII [K03470; EC 3.1.26.4]
polA (FV140_10470): DNA polymerase I [K02335; EC 2.7.7.7]
ligA (FV140_07070): NAD-dependent DNA ligase LigA [K01972; EC 6.5.1.2]
